Cell cycle - Caulobacter - Candidatus Phycorickettsia trachydisci
KEGG pathway ptc04112
Organism: Candidatus Phycorickettsia trachydisci (Prokaryotes > Bacteria > Alphaproteobacteria > Phycorickettsia)
The steps and any description are KEGG's general ones. This genome's genes are matched to them by orthology.
Class: Cellular Processes > Cell growth and death

Interactions and regulation (reference wiring, genes placed by orthology)
- phytr_4370 [dnaA] induces expression of phytr_6930 [dnaB].
- The complex of phytr_7530 [clpP] + phytr_4900 [clpX] inhibits phytr_6520 [ctrA].
- phytr_6520 [ctrA] induces expression of phytr_3960 [ftsQ], phytr_7270 [ftsZ], phytr_4430 [ftsA], phytr_9520 [ftsW] and phytr_9510 [murG].

Genes
- phytr_6630: ATP-dependent protease La [K01338; EC 3.4.21.53]
- phytr_7530: ATP-dependent Clp protease proteolytic subunit [K01358; EC 3.4.21.92]
- phytr_4370: chromosomal replication initiation protein [K02313]
- phytr_6930: replicative DNA helicase [K02314; EC 5.6.2.3]
- phytr_9510: undecaprenyldiphospho-muramoylpentapeptide beta-N-acetylglucosaminyltransferase [K02563; EC 2.4.1.227]
- phytr_7270: cell division protein FtsZ [K03531]
- phytr_4900: ATP-dependent protease ATP-binding subunit ClpX [K03544]
- phytr_9520: cell division protein FtsW [K03588; EC 2.4.99.28]
- phytr_3960: hypothetical protein [K03589]
- phytr_4430: hypothetical protein [K03590]
- phytr_6520: CzcR-like response regulator [K13584]
